Sec pathway in Halothermothrix orenii H 168

Genome GCF_000020485.1 (Clostridia); 7 of 9 orthologous groups present.

- SecA, Preprotein translocase subunit SecA (COG0653): HORE_RS08565 (WP_012636576.1, 845 aa)
- SecE, Preprotein translocase subunit SecE (COG0690): HORE_RS00620 (WP_012635063.1, 66 aa)
- SecG, Protein translocase subunit SecG (COG1314): HORE_RS08235 (WP_226984150.1, 88 aa)
- SecY, Preprotein translocase subunit SecY (COG0201): HORE_RS00790 (WP_012635095.1, 422 aa)
- Srp, Signal recognition particle GTPase Srp/Ffh (COG0541): HORE_RS03855 (WP_012635674.1, 444 aa)
- FtsY, Signal recognition particle GTPase FtsY (COG0552): HORE_RS03845 (WP_012635672.1, 322 aa)
- YidC, Membrane protein insertase Oxa1/YidC/SpoIIIJ (COG0706): HORE_RS12210 (WP_015924071.1, 217 aa)
Not found in this genome: SecB (COG1952), Oxa1 (COG1422)
